Biosynthesis of various antibiotics - Sphingomonas qomolangmaensis
KEGG pathway sqo00998
Organism: Sphingomonas qomolangmaensis (Prokaryotes > Bacteria > Alphaproteobacteria > Sphingomonas)
Genes are placed on KEGG's reference pathway by orthology. The organism may not use every step.
Class: Metabolism > Biosynthesis of other secondary metabolites

Reactions
* Anthraniloyl-CoA => 2-Methylquinolin-4-ol. Anthraniloyl-CoA + 2 Malonyl-CoA <=> 2-Methylquinolin-4-ol + 3 CO2 + 3 CoA (R12049, EC 2.3.1.-). Catalysed by acyl carrier protein: NMP03_04005, NMP03_07895.
* O-Phospho-L-serine => N-[(2S)-2-Amino-2-carboxyethyl]-L-glutamate. O-Phospho-L-serine + L-Glutamate <=> N-[(2S)-2-Amino-2-carboxyethyl]-L-glutamate + Orthophosphate (R11705, EC 2.5.1.140). Catalysed by N-(2-amino-2-carboxyethyl)-L-glutamate synthase: sbnA (NMP03_14200).
